Organism: Carica papaya
Source: MapMan bin assignment (PLAZA 5.0)

Heavy metal cation-transporting (8):
Cpa.g.sc126.19, Cpa.g.sc162.49, Cpa.g.sc30.132, Cpa.g.sc42.54, Cpa.g.sc6.97, Cpa.g.sc74.17, Cpa.g.sc84.72, Cpa.g.sc95.24

MapMan bin: Solute transport > primary active transport > P-type ATPase superfamily > P1 family
Identifier: 24.1.2.1
Parent bin: Solute transport > primary active transport > P-type ATPase superfamily
Child terms with annotated genes: Solute transport > primary active transport > P-type ATPase superfamily > P1 family > P1B-type heavy metal cation-transporting ATPase (HMA) (8)
